Biotin biosynthesis in Corynebacterium argentoratense DSM 44202

Class: Cofactor biosynthesis. Proteins placed by automatic annotation (unreviewed entries).

Sub-pathway: 7,8-diaminononanoate from 8-amino-7-oxononanoate (SAM route)
Step 1 of 1: adenosylmethionine--8-amino-7-oxononanoate transaminase (EC 2.6.1.62). Genes: bioA (CARG_04520, U3GUL9)
  (8S)-8-amino-7-oxononanoate + S-adenosyl-L-methionine = S-adenosyl-4-methylsulfanyl-2-oxobutanoate + (7R,8S)-7,8-diammoniononanoate [RHEA:16861]

Sub-pathway: biotin from 7,8-diaminononanoate
Step 1 of 2: dethiobiotin synthase (EC 6.3.3.3). Genes: bioD (CARG_04525, U3GU91)
  (7R,8S)-7,8-diammoniononanoate + CO2 + ATP = (4R,5S)-dethiobiotin + ADP + phosphate + 3 H(+) [RHEA:15805]
Step 2 of 2: biotin synthase (EC 2.8.1.6). Genes: bioB (CARG_06280, U3GV36)
  (4R,5S)-dethiobiotin + (sulfur carrier)-SH + 2 reduced [2Fe-2S]-[ferredoxin] + 2 S-adenosyl-L-methionine = (sulfur carrier)-H + biotin + 2 5'-deoxyadenosine + 2 L-methionine + 2 oxidized [2Fe-2S]-[ferredoxin] [RHEA:22060]
